2-deoxy-D-ribose 1-phosphate degradation in Xenorhabdus cabanillasii

Class: Carbohydrate degradation. Proteins placed by automatic annotation (unreviewed entries).

Sub-pathway: D-glyceraldehyde 3-phosphate and acetaldehyde from 2-deoxy-alpha-D-ribose 1-phosphate
Step 2 of 2: deoxyribose-phosphate aldolase (EC 4.1.2.4). Genes: deoC (BDD26_0725, A0A3D9U9G7)
  2-deoxy-D-ribose 5-phosphate = D-glyceraldehyde 3-phosphate + acetaldehyde [RHEA:12821]
